EMBL GEMs Desulfococcus oleovorans Hxd3: Threonine and Lysine Metabolism
Organism: Desulfococcus oleovorans Hxd3
12 reactions and 11 genes.
The model file names no subsystems; reactions are grouped by the subsystem or pathway that their identifiers have in BiGG, VMH, KEGG or MetaCyc, so a group may be only a fragment of its pathway.

reaction | equation | compartment | EC | gene rule | PMID
ASPK: Aspartate kinase | L-Aspartate + ATP <-> 4-Phospho-L-aspartate + ADP | cytosol | 2.7.2.4 | WP_012174201.1 | -
ASAD: Aspartate-semialdehyde dehydrogenase | L-Aspartate 4-semialdehyde + NADP+ + Phosphate <-> 4-Phospho-L-aspartate + H+ + NADPH | cytosol | 1.2.1.11 | WP_012175636.1 | -
ATHRDHr: L-allo-threonine dehydrogenase | L-Allo-threonine + NADP+ <-> L-2-Amino-3-oxobutanoate + H+ + NADPH | cytosol | 1.1.1.381 | WP_052294275.1 | -
HSDy: Homoserine dehydrogenase (NADPH) | L-Homoserine + NADP+ <-> L-Aspartate 4-semialdehyde + H+ + NADPH | cytosol | 1.1.1.3 | WP_012173720.1 | -
DHDPS: Dihydrodipicolinate synthase | L-Aspartate 4-semialdehyde + Pyruvate -> 2,3-Dihydrodipicolinate + H+ + 2 H2O | cytosol | - | WP_012176081.1 | -
DHDPRy: Dihydrodipicolinate reductase (NADPH) | 2,3-Dihydrodipicolinate + H+ + NADPH -> NADP+ + 2,3,4,5-Tetrahydrodipicolinate | cytosol | 1.3.1.26 | WP_012174816.1 | -
THDPS: Tetrahydrodipicolinate succinylase | H2O + Succinyl-CoA + 2,3,4,5-Tetrahydrodipicolinate -> CoA + N-Succinyl-2-L-amino-6-oxoheptanedioate | cytosol | 2.3.1.117 | WP_012174711.1 | -
SDPTA: Succinyldiaminopimelate transaminase | 2-Oxoglutarate + N-Succinyl-LL-2,6-diaminoheptanedioate <-> L-Glutamate + N-Succinyl-2-L-amino-6-oxoheptanedioate | cytosol | 2.6.1.17 | - | -
SDPDS: Succinyl-diaminopimelate desuccinylase | H2O + N-Succinyl-LL-2,6-diaminoheptanedioate -> LL-2,6-Diaminoheptanedioate + Succinate | cytosol | 3.5.1.18 | - | -
DAPE: Diaminopimelate epimerase | LL-2,6-Diaminoheptanedioate <-> Meso-2,6-Diaminoheptanedioate | cytosol | 5.1.1.7 | WP_041280662.1 | -
DAPDC: Diaminopimelate decarboxylase | Meso-2,6-Diaminoheptanedioate + H+ -> CO2 + L-Lysine | cytosol | 4.1.1.20 | WP_012175551.1 or WP_012176656.1 | -
THRS: Threonine synthase | H2O + O-Phospho-L-homoserine -> Phosphate + L-Threonine | cytosol | 4.2.3.1 | WP_012176160.1 | -

Genes: WP_012175636.1, WP_012174201.1, WP_052294275.1, WP_012175551.1, WP_012176656.1, WP_041280662.1, WP_012174816.1, WP_012176081.1, WP_012173720.1, WP_012174711.1, WP_012176160.1